Organism: Malus domestica
Source: MapMan bin assignment (PLAZA 5.0)

Genes assigned to this bin (4):
MD13G1064800, MD14G1208700, MD06G1199700, MD16G1063400

MapMan bin: Vesicle trafficking > post-Golgi trafficking > target membrane fusion > membrane fusion complexes > Qbc-type SNARE components > SNAP25-group component
Identifier: 22.3.5.1.3.1
Parent bin: Vesicle trafficking > post-Golgi trafficking > target membrane fusion > membrane fusion complexes > Qbc-type SNARE components
